A KEGG organism pathway
Organism: Flavobacterium cerinum (Prokaryotes > Bacteria > Bacteroidota > Flavobacterium)
The steps and any description are KEGG's general ones. This genome's genes are matched to them by orthology.

[Reactions]
- ADP-glucose => Amylose. ADP-glucose + Amylose <=> ADP + Amylose (R02421, EC 2.4.1.21). Catalysed by starch synthase: NOX80_04495.
- D-Glucose 1-phosphate <=> D-Glucose 6-phosphate (R08639, EC 5.4.2.2). Catalysed by phosphoglucomutase: NOX80_18165.
- D-Glucose 6-phosphate <=> D-Fructose 6-phosphate (R00771, EC 5.3.1.9). Catalysed by glucose-6-phosphate isomerase: pgi (NOX80_04225).

This pathway is Starch and sucrose metabolism - Flavobacterium cerinum.
KEGG pathway fcu00500
Class: Metabolism > Carbohydrate metabolism
